Secondary metabolism > phenolics > flavonoid biosynthesis > polyketide/acetate pathway > hydroxyacyl-CoA dehydrogenase (HCD)
Lotus japonicus, MapMan bin assignment (MapMan store resource 543)

Identifier: 9.2.2.1.2
Parent bin: Secondary metabolism > phenolics > flavonoid biosynthesis > polyketide/acetate pathway

Genes assigned to this bin (1):
- lotjagi1g1v0250700
